Cell cycle

Organism: Phyllostachys edulis
Source: Plant Reactome R-PED-9640670; GO: cell cycle (GO:0007049)

Inferred computationally, by protein orthology, from the curated rice pathway; names of forms and residue numbers follow that pathway's proteins.

Part of: Cellular processes
Contains the pathways:
- Mitosis

Participating genes (sub-pathways included) (82): PH01000003G3960, PH01000004G0500, PH01000004G3260, PH01000005G1020, PH01000010G0460, PH01000010G3150, PH01000017G0880, PH01000026G0870, PH01000026G1860, PH01000053G1360, PH01000064G0140, PH01000064G1610, PH01000068G1490, PH01000078G0530, PH01000080G0420, PH01000090G0560, PH01000106G0360, PH01000115G0930, PH01000119G0780, PH01000140G0150, PH01000143G1420, PH01000147G0200, PH01000147G0600, PH01000149G0400, PH01000158G1430, PH01000167G1050, PH01000173G0130, PH01000173G0520, PH01000174G1270, PH01000181G0130, PH01000200G0930, PH01000271G0180, PH01000319G0250, PH01000347G1160, PH01000350G0070, PH01000370G0930, PH01000457G0610, PH01000531G0740, PH01000632G0450, PH01000637G0470, PH01000692G0600, PH01000705G0580, PH01000750G0210, PH01000887G0040, PH01000943G0590, PH01000949G0380, PH01000980G0210, PH01000980G0220, PH01001025G0190, PH01001042G0160, PH01001137G0630, PH01001179G0470, PH01001268G0520, PH01001390G0020, PH01001548G0260, PH01001634G0200, PH01001655G0220, PH01001655G0240, PH01001688G0260, PH01001775G0210, PH01001788G0050, PH01001857G0400, PH01001918G0120, PH01001969G0110, PH01002101G0340, PH01002183G0230, PH01002258G0470, PH01002306G0180, PH01002404G0160, PH01002448G0160, PH01002450G0280, PH01002621G0030, PH01002707G0030, PH01002773G0190, PH01002819G0060, PH01002896G0090, PH01002957G0080, PH01003181G0020, PH01003357G0110, PH01004228G0040, PH01004826G0040, PH01005326G0080